6-phosphogluconolactonase (Pgls, UniProt P85971)

Organism: Rattus norvegicus
EC: 3.1.1.31

Reactions catalysed
Gluconolactone + Water => 6-Phosphogluconic acid
6-Phosphonoglucono-D-lactone + Water => 6-Phosphogluconic acid + Hydrogen

Function
Hydrolysis of 6-phosphogluconolactone to 6-phosphogluconate.